Lipid metabolism > sphingolipid metabolism > ceramide biosynthesis > serine C-palmitoyltransferase activity > serine C-palmitoyltransferase complex > small regulatory subunit ssSPT
Physcomitrium patens, MapMan bin assignment (MapMan store resource 542)

Identifier: 5.4.1.1.1.3
Parent bin: Lipid metabolism > sphingolipid metabolism > ceramide biosynthesis > serine C-palmitoyltransferase activity > serine C-palmitoyltransferase complex

Genes assigned to this bin (2):
- pp3c10_13010v3.1
- pp3c4_25750v3.1
